Phospholipid metabolism in Acanthosepion pharaonis

Class: Lipid metabolism. Proteins placed by automatic annotation (unreviewed entries).

Other members. Genes: SPHA_31118 (A0A812C7U9), SPHA_54122 (A0A812DDD0)
